Organism: Mycobacterium basiliense. Proteins placed by automatic annotation (unreviewed entries).

Sub-pathway: 7,8-dihydroneopterin triphosphate from GTP
Step 1 of 1: GTP cyclohydrolase I (EC 3.5.4.16). Genes: folE_1 (MB901379_04511, A0A3S4BLL6), folE_2 (MB901379_04784, A0A3S4DWV1)
  GTP + H2O = 7,8-dihydroneopterin 3'-triphosphate + formate + H(+) [RHEA:17473]

Pathway: 7,8-dihydroneopterin triphosphate biosynthesis (cofactor biosynthesis) in Mycobacterium basiliense.
